# Citrate cycle (TCA cycle) - Brachyspira pilosicoli WesB
KEGG pathway bpw00020
Organism: Brachyspira pilosicoli WesB (Prokaryotes > Bacteria > Spirochaetota > Brachyspira)
Projected from a reference pathway through KEGG orthologs, so not all of it need apply to this organism.
Class: Metabolism > Carbohydrate metabolism

The citrate cycle (TCA cycle, Krebs cycle) is an important aerobic pathway for the final steps of the oxidation of carbohydrates and fatty acids. The cycle starts with acetyl-CoA, the activated form of acetate, derived from glycolysis and pyruvate oxidation for carbohydrates and from beta oxidation of fatty acids. The two-carbon acetyl group in acetyl-CoA is transferred to the four-carbon compound of oxaloacetate to form the six-carbon compound of citrate. In a series of reactions two carbons in citrate are oxidized to CO2 and the reaction pathway supplies NADH for use in the oxidative phosphorylation and other metabolic processes. The pathway also supplies important precursor metabolites including 2-oxoglutarate. At the end of the cycle the remaining four-carbon part is transformed back to oxaloacetate. According to the genome sequence data, many organisms seem to lack genes for the full cycle, but contain genes for specific segments.

Citrate cycle, first carbon oxidation, oxaloacetate => 2-oxoglutarate (module M00010, complete in this genome)
Step 1: Oxaloacetate + Acetyl-CoA <=> Citrate. Citrate + CoA <=> Acetyl-CoA + H2O + Oxaloacetate (R00351, EC 2.3.3.1, 2.3.3.5). Catalysed by citrate synthase: WESB_1658.
Step 2: Citrate <=> Isocitrate. Citrate <=> cis-Aconitate + H2O (R01325, EC 4.2.1.3). Catalysed by aconitate hydratase: WESB_1660. Then: Isocitrate <=> cis-Aconitate + H2O (R01900, EC 4.2.1.3). Catalysed by aconitate hydratase: WESB_1660. Alternatively: Citrate <=> Isocitrate (R01324, EC 4.2.1.3). Catalysed by aconitate hydratase: WESB_1660.
Step 3: Isocitrate => 2-Oxoglutarate. Isocitrate + NADP+ <=> Oxalosuccinate + NADPH + H+ (R01899, EC 1.1.1.42). Catalysed by isocitrate dehydrogenase: WESB_1659. Then: Oxalosuccinate <=> 2-Oxoglutarate + CO2 (R00268, EC 1.1.1.42). Catalysed by isocitrate dehydrogenase: WESB_1659. Alternatively: Isocitrate + NADP+ <=> 2-Oxoglutarate + CO2 + NADPH + H+ (R00267, EC 1.1.1.42). Catalysed by isocitrate dehydrogenase: WESB_1659.

Citrate cycle (TCA cycle, Krebs cycle) (module M00009, partly present)
Step 1: Acetyl-CoA + Oxaloacetate <=> Citrate. Reaction R00351 (WESB_1658), as in step 1 of module M00010.
Step 2: Citrate <=> Isocitrate. Reaction R01325 (WESB_1660), as in step 2 of module M00010. Then: Reaction R01900 (WESB_1660), as in step 2 of module M00010. Alternatively: Reaction R01324 (WESB_1660), as in step 2 of module M00010.
Step 3: Isocitrate => 2-Oxoglutarate. Reaction R01899 (WESB_1659), as in step 3 of module M00010. Then: Reaction R00268 (WESB_1659), as in step 3 of module M00010. Alternatively: Reaction R00267 (WESB_1659), as in step 3 of module M00010.
Step 4: 2-Oxoglutarate + Enzyme N6-(lipoyl)lysine => [Dihydrolipoyllysine-residue succinyltransferase] S-succinyldihydrolipoyllysine. Reaction R00621 then R03316 or R01700. No gene is listed for this step.
Step 5: [Dihydrolipoyllysine-residue succinyltransferase] S-succinyldihydrolipoyllysine <=> Succinyl-CoA + Enzyme N6-(dihydrolipoyl)lysine. Reaction R02570. No gene is listed for this step.
Step 6: Enzyme N6-(dihydrolipoyl)lysine <=> Enzyme N6-(lipoyl)lysine. Reaction R07618. No gene is listed for this step.
  Alternative to steps 4-5: 2-Oxoglutarate <=> Succinyl-CoA. 2 Reduced ferredoxin + Succinyl-CoA + CO2 + 2 H+ <=> 2 Oxidized ferredoxin + 2-Oxoglutarate + CoA (R01197, EC 1.2.7.11, 1.2.7.3). Catalysed by 2-oxoglutarate/2-oxoacid ferredoxin oxidoreductase subunit alpha: WESB_0356; 2-oxoglutarate/2-oxoacid ferredoxin oxidoreductase subunit beta: WESB_0357; 2-oxoglutarate ferredoxin oxidoreductase subunit delta: WESB_0355; 2-oxoglutarate ferredoxin oxidoreductase subunit gamma: WESB_0358.
Step 7: Succinyl-CoA <=> Succinate. Reaction R00405 or R00432 or R00727 or R10343. No gene is listed for this step.
Step 8: Succinate <=> Fumarate. Reaction R02164. No gene is listed for this step.
Step 9: Fumarate <=> (S)-Malate. (S)-Malate <=> Fumarate + H2O (R01082, EC 4.2.1.2). Catalysed by fumarate hydratase subunit alpha: fumA (WESB_0059); fumarate hydratase subunit beta: fumA1 (WESB_0060).
Step 10: (S)-Malate => Oxaloacetate. Reaction R00342 or R00361. No gene is listed for this step.

Further reactions
  Pyruvate <=> Acetyl-CoA. 2 Reduced ferredoxin + Acetyl-CoA + CO2 + 2 H+ <=> 2 Oxidized ferredoxin + Pyruvate + CoA (R01196, EC 1.2.7.1, 1.2.7.11). Catalysed by pyruvate ferredoxin oxidoreductase alpha subunit: WESB_2259; pyruvate ferredoxin oxidoreductase gamma subunit: WESB_2260; 2-oxoglutarate/2-oxoacid ferredoxin oxidoreductase subunit alpha: WESB_0356; 2-oxoglutarate/2-oxoacid ferredoxin oxidoreductase subunit beta: WESB_0357.
  Oxaloacetate => Phosphoenolpyruvate. GTP + Oxaloacetate <=> GDP + Phosphoenolpyruvate + CO2 (R00431, EC 4.1.1.32). Catalysed by phosphoenolpyruvate carboxykinase (GTP): WESB_0921.
  Oxaloacetate => Phosphoenolpyruvate. ITP + Oxaloacetate <=> IDP + Phosphoenolpyruvate + CO2 (R00726, EC 4.1.1.32). Catalysed by phosphoenolpyruvate carboxykinase (GTP): WESB_0921.
  Pyruvate => Oxaloacetate. ATP + Pyruvate + HCO3- <=> ADP + Orthophosphate + Oxaloacetate (R00344, EC 6.4.1.1). Catalysed by pyruvate carboxylase subunit B: WESB_1472.

Modules complete in this genome
  Citrate cycle, first carbon oxidation, oxaloacetate => 2-oxoglutarate (M00010)
  Gluconeogenesis, oxaloacetate => fructose-6P (M00003)
